Organism: Amborella trichopoda
Source: MapMan bin assignment (PLAZA 5.0)

Genes assigned to this bin (1):
- ATR1134G015

MapMan bin: RNA biosynthesis > DNA-dependent RNA polymerase (Pol) complexes > Pol I-V shared regulatory components > subunit 8
Identifier: 15.1.6.6
Parent bin: RNA biosynthesis > DNA-dependent RNA polymerase (Pol) complexes > Pol I-V shared regulatory components
